Tricarboxylic acid cycle in Papilio machaon

Class: Carbohydrate metabolism. Proteins placed by automatic annotation (unreviewed entries).

Sub-pathway: isocitrate from oxaloacetate
Step 1 of 2: citrate synthase (unknown stereospecificity) (EC 2.3.3.16); citrate (Si)-synthase (EC 2.3.3.1). Genes: RR48_15391 (A0A194QWB0)
  oxaloacetate + acetyl-CoA + H2O = citrate + CoA + H(+) [RHEA:16845]
Step 2 of 2: aconitate hydratase (EC 4.2.1.3). Genes: RR48_03056 (A0A0N0PC07)
  citrate = D-threo-isocitrate [RHEA:10336]

Sub-pathway: succinate from succinyl-CoA (ligase route)
Step 1 of 1: succinate--CoA ligase (ADP-forming) (EC 6.2.1.5); succinate--CoA ligase (GDP-forming) (EC 6.2.1.4). Genes: RR48_10773 (A0A194R7V5), RR48_07337 (A0A194RKT2)
  succinate + ATP + CoA = succinyl-CoA + ADP + phosphate [RHEA:17661]
  GTP + succinate + CoA = succinyl-CoA + GDP + phosphate [RHEA:22120]
Step 1 of 1: succinate--CoA ligase (GDP-forming) (EC 6.2.1.4). Genes: RR48_04634 (A0A0N0PEI7)
  GTP + succinate + CoA = succinyl-CoA + GDP + phosphate [RHEA:22120]

Sub-pathway: fumarate from succinate (eukaryal route)
Step 1 of 1: succinate dehydrogenase (EC 1.3.5.1). Genes: RR48_03802 (A0A0N1I5J0), RR48_05814 (A0A0N1PJ14), RR48_08936 (A0A194R354)
  a quinone + succinate = fumarate + a quinol [RHEA:40523]

Not placed at a step:
Other members. Genes: RR48_00883 (A0A0N1PJ33), RR48_08764 (A0A194RHG8), RR48_10682 (A0A194RLM5)
